MapMan bin: Lipid metabolism > sphingolipid metabolism > sphingolipid phosphorylation > sphingosine kinase
Species: Cucumis sativus
Database: MapMan bin assignment (MapMan store resource 536)
Identifier: 5.4.5.2
Parent bin: Lipid metabolism > sphingolipid metabolism > sphingolipid phosphorylation

Genes assigned to this bin (1):
- csav3_6g049850
